Organism: Arachidicoccus soli KIS59-12, genome GCF_003600625.1 (Bacteroidota); 9 of 10 orthologous groups of one pathway present.

- PyrB, Asparta (COG0540; Hte carbamoyltransferase, catalytic subunit): D6B99_RS09705 (WP_119987568.1, 307 aa)
- AllB, Dihydroorotase (COG0044; EC 3.5.2.3): D6B99_RS02320 (WP_119984700.1, 460 aa), D6B99_RS14080 (WP_119989564.1, 421 aa)
  (S)-dihydroorotate + H2O = N-carbamoyl-L-aspartate + H(+)
- PyrD, Dihydroorotate dehydrogenase (COG0167; EC 1.3.5.2): D6B99_RS04530 (WP_119985529.1, 349 aa)
  (S)-dihydroorotate + a quinone = orotate + a quinol
- PyrE, Orotate phosphoribosyltransferase (COG0461; EC 2.4.2.10): D6B99_RS05790 (WP_119985989.1, 211 aa)
  orotidine 5'-phosphate + diphosphate = orotate + 5-phospho-alpha-D-ribose 1-diphosphate
- PyrF, Orotidine-5'-phosphate decarboxylase (COG0284; EC 4.1.1.23): D6B99_RS07825 (WP_119986728.1, 267 aa)
  orotidine 5'-phosphate + H(+) = UMP + CO2
- Adk, Adenylate kinase (COG0563; EC 2.7.4.3): D6B99_RS15090 (WP_119989935.1, 195 aa)
  AMP + ATP = 2 ADP
- PyrH, Uridylate kinase (COG0528; EC 2.7.4.22): D6B99_RS10115 (WP_119987777.1, 238 aa)
  UMP + ATP = UDP + ADP
- Ndk, Nucleoside diphosphate kinase (COG0105; EC 2.7.4.6): D6B99_RS14045 (WP_119989549.1, 138 aa)
  (1) a ribonucleoside 5'-diphosphate + ATP = a ribonucleoside 5'-triphosphate + ADP. (2) a 2'-deoxyribonucleoside 5'-diphosphate + ATP = a 2'-deoxyribonucleoside 5'-triphosphate + ADP
- PyrG, CTP synthase (UTP-ammonia lyase) (COG0504; EC 6.3.4.2): D6B99_RS01235 (WP_119984301.1, 547 aa)
  UTP + L-glutamine + ATP + H2O = CTP + L-glutamate + ADP + phosphate + 2 H(+)
Not found in this genome: PyrC (COG0418)

Pathway or system: Pyrimidine biosynthesis.
